Organism: Homo sapiens
Modification: phosphorylation
Evidence: text mining, prediction, high-throughput screens or automatic expansion of pathway diagrams; not curated as such by hand; the effect may be indirect

Proteins and sites reported downstream:
- H2AC20: Thr121 [Sparser; PMID 21646403, 21658950, 21723127, 22071147, 22099307, 22101327, 22201785, 22357620, 23071153, 23175282, 23209306, 23746640, 24055156, 24616220, 25308863, 25452306, 25854549, 26190260, 26347137, 26399325, 26658523, 26705896, 26885717, 27082996, 27116032, 27325791, 27325792, 28387373, 29483514, 29971233, 30212568, 30242288, 32028528, 32035037, 32245090, 32406506]
- H2AX: Thr121 [Sparser; PMID 22071147]
- LAS1L: Ser127 [PhosphoNetworks]; Ser404 [PhosphoNetworks]
- LIG1: Ser47 [PhosphoNetworks]; Ser66 [PhosphoNetworks]; Ser141 [PhosphoNetworks]; Thr197 [PhosphoNetworks]; Ser201 [PhosphoNetworks]
- MDM2: Ser166 [PhosphoNetworks]; Ser262 [PhosphoNetworks]; Ser269 [PhosphoNetworks]
- MDM4: Ser161 [PhosphoNetworks]
- NCL: Ser28 [PhosphoNetworks]; Ser34 [PhosphoNetworks]; Ser145 [PhosphoNetworks]; Ser153 [PhosphoNetworks]; Ser184 [PhosphoNetworks]; Ser206 [PhosphoNetworks]; Thr301 [PhosphoNetworks]; Thr498 [PhosphoNetworks]; Ser580 [PhosphoNetworks]; Ser619 [PhosphoNetworks]
- NOC2L: Ser26 [PhosphoNetworks]; Ser28 [PhosphoNetworks]; Ser30 [PhosphoNetworks]; Ser32 [PhosphoNetworks]; Ser67 [PhosphoNetworks]; Ser102 [PhosphoNetworks]; Ser103 [PhosphoNetworks]; Ser121 [PhosphoNetworks]; Ser673 [PhosphoNetworks]; Thr678 [PhosphoNetworks]; Ser682 [PhosphoNetworks]; Ser713 [PhosphoNetworks]; Ser746 [PhosphoNetworks]
- NUP35: Ser15 [PhosphoNetworks]
- PAXBP1: Ser16 [PhosphoNetworks]; Ser158 [PhosphoNetworks]; Ser191 [PhosphoNetworks]
- PHAX: Ser66 [PhosphoNetworks]
- PPP1R13L: Thr570 [PhosphoNetworks]
- PPP1R8: Thr161 [PhosphoNetworks]; Ser204 [PhosphoNetworks]
- PPP2R5D: Thr553 [PhosphoNetworks]; Ser573 [PhosphoNetworks]
- SMARCA4: Ser657 [PhosphoNetworks]; Ser662 [PhosphoNetworks]; Ser699 [PhosphoNetworks]; Thr1384 [PhosphoNetworks]; Ser1570 [PhosphoNetworks]; Ser1575 [PhosphoNetworks]; Ser1586 [PhosphoNetworks]; Ser1631 [PhosphoNetworks]; Ser1644 [PhosphoNetworks]
- STAT3: Ser727 [REACH; PMID 34852826]
- TERF1: Ser296 [REACH, Sparser; PMID 29727616]
- TP53: Ser37 [Sparser; PMID 22852086]
- XRCC1: Ser410 [PhosphoNetworks]; Ser475 [PhosphoNetworks]; Thr488 [PhosphoNetworks]; Ser525 [PhosphoNetworks]
- ZFP36: Ser169 [PhosphoNetworks]

Upstream protein: BUB1
Protein name: Mitotic checkpoint serine/threonine-protein kinase BUB1